KDO(2)-lipid A biosynthesis in Thioalkalivibrio denitrificans

Class: Glycolipid biosynthesis. Proteins placed by automatic annotation (unreviewed entries).

Sub-pathway: KDO(2)-lipid A from CMP-3-deoxy-D-manno-octulosonate and lipid IV(A)
Step 3 of 4: Kdo2-lipid IVA acyltransferase (EC 2.3.1.241). Genes: lpxL (B1C78_12895, A0A1V3ND76)
  an alpha-Kdo-(2->4)-alpha-Kdo-(2->6)-lipid IVA + a fatty acyl-[ACP] = an alpha-Kdo-(2->4)-alpha-Kdo-(2->6)-(acyl)-lipid IVA + holo-[ACP] [RHEA:69396]

Not placed at a step:
Other members. Genes: acpP (B1C78_16560, A0A1V3N8A6)
